# RNA processing > RNA modification > thiolation > CTU1-URM1 pathway > CTU1-CTU2 tRNA thiouridylase complex > component CTU2

Organism: Musa acuminata
Source: MapMan bin assignment (PLAZA 5.0)

Genes assigned to this bin (1):
- Ma02_g18880

Identifier: 16.5.5.1.4.2
Parent bin: RNA processing > RNA modification > thiolation > CTU1-URM1 pathway > CTU1-CTU2 tRNA thiouridylase complex
